Organism: Kurthia zopfii NCTC404, genome GCF_900637935.1 (Bacilli); 8 of 12 orthologous groups of one pathway present.

- MenF, Isochorismate synthase (COG1169; EC 5.4.4.2): EL223_RS14170 (WP_126344496.1, 462 aa)
- MenD, 2-succinyl-5-enolpyruvyl-6-hydroxy-3-cyclohexene-1-carboxylate synthase (COG1165; EC 2.2.1.9): EL223_RS14165 (WP_109350789.1, 575 aa)
- MenH, 2-succinyl-6-hydroxy-2,4-cyclohexadiene-1-carboxylate synthase (COG0596; EC 4.2.99.20): EL223_RS03990 (WP_232025982.1, 267 aa), EL223_RS14160 (WP_109350790.1, 273 aa), EL223_RS14760 (WP_172597381.1, 257 aa)
- MenE/FadK, O-succinylbenzoic acid-CoA ligase (COG0318; EC 6.2.1.26): EL223_RS02685 (WP_126342261.1, 540 aa), EL223_RS07025 (WP_126343007.1, 476 aa), EL223_RS13085 (WP_126344323.1, 561 aa), EL223_RS13275 (WP_126344358.1, 494 aa), EL223_RS14135 (WP_126344492.1, 477 aa)
- MenB, 1,4-dihydroxy-2-naphthoyl-CoA synthase (COG0447; EC 4.1.3.36): EL223_RS14155 (WP_109350791.1, 272 aa)
- FadM, 1,4-dihydroxy-2-naphthoyl-CoA hydrolase (COG0824; EC 3.1.2.28): EL223_RS10255 (WP_126343746.1, 140 aa), EL223_RS13025 (WP_109348986.1, 145 aa)
- MenA, 1,4-dihydroxy-2-naphthoate polyprenyltransferase (COG1575; EC 2.5.1.74): EL223_RS05150 (WP_109348775.1, 309 aa)
- MtnN, Futalosine hydrolase (COG0775; EC 3.2.2.26): EL223_RS12210 (WP_109348333.1, 230 aa)
Not found in this genome: MenC (COG1441), MqnA (COG1427), Add (COG1816), MqnD (COG2107)

Pathway or system: Menaquinone biosynthesis.
